Pathway: Propanoate metabolism - Cytobacillus dafuensis
KEGG pathway bda00640
Organism: Cytobacillus dafuensis (Prokaryotes > Bacteria > Bacilli > Cytobacillus)
The steps and any description are KEGG's general ones. This genome's genes are matched to them by orthology.
Only part of this genome's gene assignments is listed here.
Class: Metabolism > Carbohydrate metabolism

## Propanoyl-CoA metabolism, propanoyl-CoA => succinyl-CoA (module M00741, partly present)
1) Propanoyl-CoA => (S)-Methylmalonyl-CoA. Reaction R01859.
2) (S)-Methylmalonyl-CoA <=> (R)-Methylmalonyl-CoA. (R)-Methylmalonyl-CoA <=> (S)-Methylmalonyl-CoA (R02765, EC 5.1.99.1). Catalysed by methylmalonyl-CoA/ethylmalonyl-CoA epimerase: mce (FSZ17_15555).
3) (R)-Methylmalonyl-CoA <=> Succinyl-CoA (R00833, EC 5.4.99.2). Catalysed by methylmalonyl-CoA mutase: scpA (FSZ17_15595), FSZ17_15600.

## Further reactions
  Propenoyl-CoA <=> 3-Hydroxypropionyl-CoA. 3-Hydroxypropionyl-CoA <=> Propenoyl-CoA + H2O (R03045, EC 4.2.1.17). Catalysed by enoyl-CoA hydratase: FSZ17_10665.
  Oxaloacetate + Propanoyl-CoA <=> 2-Methylcitrate. 2-Methylcitrate + CoA <=> Propanoyl-CoA + Oxaloacetate + H2O (R00931, EC 2.3.3.5). Catalysed by 2-methylcitrate synthase: citZ (FSZ17_17440).
  (Z)-But-2-ene-1,2,3-tricarboxylate <=> (2S,3R)-3-Hydroxybutane-1,2,3-tricarboxylate. (2S,3R)-3-Hydroxybutane-1,2,3-tricarboxylate <=> (Z)-But-2-ene-1,2,3-tricarboxylate + H2O (R04425, EC 4.2.1.99). Catalysed by aconitate hydratase A / 2-methylisocitrate dehydratase: acnA (FSZ17_10825).
  (2S,3R)-3-Hydroxybutane-1,2,3-tricarboxylate <=> Succinate. (2S,3R)-3-Hydroxybutane-1,2,3-tricarboxylate <=> Pyruvate + Succinate (R00409, EC 4.1.3.30). Catalysed by isocitrate/methylisocitrate lyase: aceA (FSZ17_03865).
  Propanoyl-CoA <=> Propionyladenylate. Propionyladenylate + CoA <=> AMP + Propanoyl-CoA (R00926, EC 6.2.1.1). Catalysed by acetyl-CoA synthetase: FSZ17_17660, acsA (FSZ17_17740).
  Propionyladenylate <=> Propanoate. ATP + Propanoate <=> Diphosphate + Propionyladenylate (R01354, EC 6.2.1.1). Catalysed by acetyl-CoA synthetase: FSZ17_17660, acsA.
  Propanoyl-CoA => 2-Oxobutanoate. 2 Oxidized ferredoxin + 2-Oxobutanoate + CoA <=> 2 Reduced ferredoxin + Propanoyl-CoA + CO2 + 2 H+ (R01199, EC 1.2.7.1). Catalysed by pyruvate ferredoxin oxidoreductase alpha subunit: FSZ17_08725.
  Propanoyl phosphate <=> Propanoyl-CoA. Propanoyl-CoA + Orthophosphate <=> Propanoyl phosphate + CoA (R00921, EC 2.3.1.8). Catalysed by phosphate acetyltransferase: pta (FSZ17_22235); putative phosphotransacetylase: FSZ17_13200.
  2-Oxobutanoate <=> Propanoyl-CoA. 2-Oxobutanoate + CoA <=> Propanoyl-CoA + Formate (R06987, EC 2.3.1.54). Catalysed by formate C-acetyltransferase: pflB (FSZ17_03610).
  Thiamin diphosphate + 2-Oxobutanoate => 2-(alpha-Hydroxypropyl)thiamine diphosphate. 2-Oxobutanoate + Thiamin diphosphate <=> 2-(alpha-Hydroxypropyl)thiamine diphosphate + CO2 (R10996, EC 1.2.4.4). Catalysed by 2-oxoisovalerate dehydrogenase E1 component subunit alpha: FSZ17_15615.
  2-(alpha-Hydroxypropyl)thiamine diphosphate + Enzyme N6-(lipoyl)lysine <=> Enzyme N6-(S-propyldihydrolipoyl)lysine + Thiamin diphosphate (R10997, EC 1.2.4.4). Catalysed by 2-oxoisovalerate dehydrogenase E1 component subunit alpha: FSZ17_15615.
  Enzyme N6-(S-propyldihydrolipoyl)lysine => Enzyme N6-(dihydrolipoyl)lysine + Propanoyl-CoA. Propanoyl-CoA + Enzyme N6-(dihydrolipoyl)lysine <=> CoA + Enzyme N6-(S-propyldihydrolipoyl)lysine (R10998, EC 2.3.1.168). Catalysed by 2-oxoisovalerate dehydrogenase E2 component (dihydrolipoyl transacylase): FSZ17_10730, FSZ17_15605.
  Enzyme N6-(dihydrolipoyl)lysine => Enzyme N6-(lipoyl)lysine. Enzyme N6-(dihydrolipoyl)lysine + NAD+ <=> Enzyme N6-(lipoyl)lysine + NADH + H+ (R07618, EC 1.8.1.4). Catalysed by dihydrolipoyl dehydrogenase: lpdA (FSZ17_09020), lpdA (FSZ17_10735), lpdA (FSZ17_15620), lpdA (FSZ17_22865).
  Propanoate <=> Propanoyl phosphate. ATP + Propanoate <=> ADP + Propanoyl phosphate (R01353, EC 2.7.2.1). Catalysed by acetate kinase: FSZ17_17605.
  Acetyl-CoA => Malonyl-CoA. ATP + Acetyl-CoA + HCO3- <=> ADP + Orthophosphate + Malonyl-CoA (R00742, EC 6.4.1.2). Catalysed by acetyl-CoA carboxylase carboxyl transferase subunit alpha: accA (FSZ17_17470); acetyl-CoA carboxylase carboxyl transferase subunit beta: FSZ17_17475; acetyl-CoA carboxylase biotin carboxyl carrier protein: accB (FSZ17_15725).
  Succinate <=> Succinyl-CoA. ATP + Succinate + CoA <=> ADP + Orthophosphate + Succinyl-CoA (R00405, EC 6.2.1.5). Catalysed by succinyl-CoA synthetase alpha subunit: sucD (FSZ17_09815), sucD (FSZ17_22840); succinyl-CoA synthetase beta subunit: sucC (FSZ17_09810), sucC (FSZ17_22845).
  Glycerone phosphate => Methylglyoxal. Glycerone phosphate <=> Methylglyoxal + Orthophosphate (R01016, EC 4.2.3.3). Catalysed by methylglyoxal synthase: mgsA (FSZ17_14850).
